One subsystem of EMBL GEMs Stanieria cyanosphaera PCC 7437, a genome-scale metabolic model of Stanieria cyanosphaera PCC 7437: 4 reactions and 2 genes.
The model file names no subsystems; reactions are grouped by the subsystem or pathway that their identifiers have in BiGG, VMH, KEGG or MetaCyc, so a group may be only a fragment of its pathway.

- 5 L Glutamyl L alanine => L-Alanine + 5-Oxoproline in the cytosol. GGLUCT2, no gene assigned.
- ATP + CoA + Phthiocerol precursor => AMP + Diphosphate + Phthiocerol precursor bound coenzyme A in the cytosol. FACOALPREPH, encoded by WP_015192407.1.
- Acyl carrier protein + Phthiocerol precursor bound coenzyme A <=> CoA + Phthiocerol precursor bound ACP in the cytosol. PREPTTA, no gene assigned.
- H2O + Phthiocerol precursor bound ACP => Acyl carrier protein + H+ + Phthiocerol precursor in the cytosol. PREPHACPH, encoded by WP_015193858.1.

Subsystem: Membrane Metabolism